Insrr
Organism: Rattus norvegicus (translated from human by orthology)
Identifier: Q64716
Protein name: Insulin receptor-related protein

Regulation collected from pathway and interaction resources:
- Insr acts on Insrr [BioGRID, HINT, HPRD, IntAct, PhosphoPoint; PMID 8916919, 33961781, 35384245]
- Signalling regulators without a cited paper, each activates Insrr: A0A0G2K8Y8, A0A8I6G4B8, Bdnf, Egf, Igf1, Ins1, Pdgfb, Pdgfc, Pdgfd, Tgfa [Wang]
- Binding partners, no direction known: Hsp90ab1 [HINT, IntAct; PMID 33961781, 22939624]